Pathway: Glyoxylate and dicarboxylate metabolism - Bordetella genomosp. 8
KEGG pathway bgv00630
Organism: Bordetella genomosp. 8 (Prokaryotes > Bacteria > Betaproteobacteria > Bordetella)
Derived from the reference map by orthology, which does not show that the pathway is active here.
Class: Metabolism > Carbohydrate metabolism

## Photorespiration (module M00532, partly present)
1. D-Ribulose 1,5-bisphosphate => 2-Phosphoglycolate + 3-Phospho-D-glycerate. Reaction R03140. No gene is listed for this step.
2. 2-Phosphoglycolate => Glycolate. 2-Phosphoglycolate + H2O <=> Glycolate + Orthophosphate (R01334, EC 3.1.3.18). Catalysed by phosphoglycolate phosphatase: CAL12_08310, CAL12_26100.
3. Glycolate + Oxygen <=> Glyoxylate + Hydrogen peroxide (R00475, EC 1.1.3.15). Catalysed by glycolate dehydrogenase FAD-linked subunit: CAL12_17765; glycolate dehydrogenase FAD-binding subunit: CAL12_17760; glycolate dehydrogenase iron-sulfur subunit: CAL12_17755.
4. Hydrogen peroxide => Oxygen. 2 Hydrogen peroxide <=> Oxygen + 2 H2O (R00009, EC 1.11.1.6). Catalysed by catalase: CAL12_06715, CAL12_19925.
5. From the product of step 3: Glyoxylate + L-Glutamate => 2-Oxoglutarate + Glycine. Glycine + 2-Oxoglutarate <=> Glyoxylate + L-Glutamate (R00372, EC 2.6.1.44, 2.6.1.-). Catalysed by alanine-glyoxylate transaminase / serine-glyoxylate transaminase / serine-pyruvate transaminase: CAL12_24205; 2-aminoadipate transaminase: CAL12_26500, CAL12_27100.
Alternative to step 5: Glyoxylate => Glycine. L-Alanine + Glyoxylate <=> Pyruvate + Glycine (R00369, EC 2.6.1.44, 2.6.1.-). Catalysed by alanine-glyoxylate transaminase / serine-glyoxylate transaminase / serine-pyruvate transaminase: CAL12_24205; 2-aminoadipate transaminase: CAL12_26500, CAL12_27100.
6. Glycine => L-Serine. 5,10-Methylenetetrahydrofolate + Glycine + H2O <=> Tetrahydrofolate + L-Serine (R00945, EC 2.1.2.1). Catalysed by glycine hydroxymethyltransferase: glyA (CAL12_24705).
7. L-Serine + Glyoxylate <=> Hydroxypyruvate + Glycine (R00588, EC 2.6.1.45). Catalysed by alanine-glyoxylate transaminase / serine-glyoxylate transaminase / serine-pyruvate transaminase: CAL12_24205.
8. Hydroxypyruvate => D-Glycerate. D-Glycerate + NAD+ <=> Hydroxypyruvate + NADH + H+ (R01388, EC 1.1.1.81). Catalysed by glyoxylate/hydroxypyruvate reductase: CAL12_03155, CAL12_13425, CAL12_14440, CAL12_22585, CAL12_25930. Alternatively: D-Glycerate + NADP+ <=> Hydroxypyruvate + NADPH + H+ (R01392, EC 1.1.1.79, 1.1.1.81). Catalysed by glyoxylate/hydroxypyruvate reductase: CAL12_03155, CAL12_13425, CAL12_14440, CAL12_22585, CAL12_25930.
9. D-Glycerate => 3-Phospho-D-glycerate. Reaction R01514. No gene is listed for this step.
10. From the product of step 7: Glycine => Ammonia. Glycine + Tetrahydrofolate + NAD+ <=> 5,10-Methylenetetrahydrofolate + Ammonia + CO2 + NADH + H+ (R01221, EC 1.4.1.27). Catalysed by glycine cleavage system P protein (glycine dehydrogenase): CAL12_02660; dihydrolipoyl dehydrogenase: CAL12_11695, CAL12_11750, CAL12_19210; glycine cleavage system T protein (aminomethyltransferase): CAL12_02650; glycine cleavage system H protein: CAL12_02655.

## Glyoxylate cycle (module M00012, partly present)
1. Acetyl-CoA + Oxaloacetate <=> Citrate. Citrate + CoA <=> Acetyl-CoA + H2O + Oxaloacetate (R00351, EC 2.3.3.1, 2.3.3.5). Catalysed by citrate synthase: CAL12_04520, CAL12_13275, CAL12_13935, CAL12_19240, CAL12_21750, CAL12_24605; 2-methylcitrate synthase: CAL12_19290.
2. Citrate <=> cis-Aconitate. Citrate <=> cis-Aconitate + H2O (R01325, EC 4.2.1.3). Catalysed by aconitate hydratase: CAL12_04540, CAL12_08165; aconitate hydratase 2 / 2-methylisocitrate dehydratase: CAL12_19405; aconitate hydratase A / 2-methylisocitrate dehydratase: CAL12_04540, CAL12_08165, CAL12_22885.
3. cis-Aconitate <=> Isocitrate. Isocitrate <=> cis-Aconitate + H2O (R01900, EC 4.2.1.3). Catalysed by aconitate hydratase: CAL12_04540, CAL12_08165; aconitate hydratase 2 / 2-methylisocitrate dehydratase: CAL12_19405; aconitate hydratase A / 2-methylisocitrate dehydratase: CAL12_04540, CAL12_08165, CAL12_22885.
4. Isocitrate => Glyoxylate. Reaction R00479. No gene is listed for this step.
5. Acetyl-CoA + Glyoxylate <=> (S)-Malate. (S)-Malate + CoA <=> Acetyl-CoA + H2O + Glyoxylate (R00472, EC 2.3.3.9). Catalysed by malate synthase: CAL12_09030.
6. (S)-Malate <=> Oxaloacetate. (S)-Malate + NAD+ <=> Oxaloacetate + NADH + H+ (R00342, EC 1.1.1.37). Catalysed by malate dehydrogenase: CAL12_19285.

## Further reactions
Acetyl-CoA => Acetoacetyl-CoA. 2 Acetyl-CoA <=> CoA + Acetoacetyl-CoA (R00238, EC 2.3.1.9). Catalysed by acetyl-CoA C-acetyltransferase: CAL12_00535, CAL12_01425, CAL12_04410, CAL12_08805.
Acetoacetyl-CoA => (R)-3-Hydroxybutanoyl-CoA. (R)-3-Hydroxybutanoyl-CoA + NADP+ <=> Acetoacetyl-CoA + NADPH + H+ (R01977, EC 1.1.1.36). Catalysed by acetoacetyl-CoA reductase: CAL12_19160.
(R)-3-Hydroxybutanoyl-CoA => Crotonoyl-CoA. (R)-3-Hydroxybutanoyl-CoA <=> Crotonoyl-CoA + H2O (R03027, EC 4.2.1.55). Catalysed by 3-hydroxybutyryl-CoA dehydratase: CAL12_01455, CAL12_01460.
Formate <=> CO2. Formate + NAD+ <=> H+ + CO2 + NADH (R00519, EC 1.17.1.9). Catalysed by formate dehydrogenase major subunit: CAL12_19425, CAL12_23960; formate dehydrogenase iron-sulfur subunit: CAL12_23955; formate dehydrogenase subunit delta: CAL12_23970; formate dehydrogenase subunit gamma: CAL12_19435, CAL12_23950.
Glycolate <=> Glyoxylate. Glycolate + NADP+ <=> Glyoxylate + NADPH + H+ (R00465, EC 1.1.1.79). Catalysed by glyoxylate/hydroxypyruvate reductase: CAL12_03155, CAL12_13425, CAL12_14440, CAL12_22585, CAL12_25930.
Glycolate => Glyoxylate. Glycolate + Acceptor <=> Glyoxylate + Reduced acceptor (R00476, EC 1.1.99.14). Catalysed by glycolate dehydrogenase FAD-linked subunit: CAL12_17765; glycolate dehydrogenase FAD-binding subunit: CAL12_17760; glycolate dehydrogenase iron-sulfur subunit: CAL12_17755.
L-Glutamate => L-Glutamine. ATP + L-Glutamate + Ammonia <=> ADP + Orthophosphate + L-Glutamine (R00253, EC 6.3.1.2). Catalysed by glutamine synthetase: CAL12_15310, CAL12_27815.
Hydroxypyruvate <=> 2-Hydroxy-3-oxopropanoate (R01394, EC 5.3.1.22). Catalysed by hydroxypyruvate isomerase: CAL12_06165.
D-Glycerate <=> 2-Hydroxy-3-oxopropanoate. D-Glycerate + NAD+ <=> 2-Hydroxy-3-oxopropanoate + NADH + H+ (R01745, EC 1.1.1.60). Catalysed by 2-hydroxy-3-oxopropionate reductase: CAL12_06160.
D-Glycerate <=> 2-Hydroxy-3-oxopropanoate. D-Glycerate + NADP+ <=> 2-Hydroxy-3-oxopropanoate + NADPH + H+ (R01747, EC 1.1.1.60). Catalysed by 2-hydroxy-3-oxopropionate reductase: CAL12_06160.
D-Glycerate => 2-Phospho-D-glycerate. D-Glycerate + ATP <=> 2-Phospho-D-glycerate + ADP (R08572, EC 2.7.1.165). Catalysed by glycerate 2-kinase: CAL12_06305.
Acetate => Acetyl-CoA. ATP + Acetate + CoA <=> AMP + Diphosphate + Acetyl-CoA (R00235, EC 6.2.1.1). Catalysed by acetyl-CoA synthetase: CAL12_08540, CAL12_08675, CAL12_21650.
(R,R)-Tartaric acid <=> Oxaloacetate. (R,R)-Tartaric acid <=> Oxaloacetate + H2O (R00339, EC 4.2.1.32). Catalysed by L(+)-tartrate dehydratase alpha subunit: CAL12_07835; L(+)-tartrate dehydratase beta subunit: CAL12_07840.
4-Hydroxy-2-oxoglutarate <=> Pyruvate + Glyoxylate (R00470, EC 4.1.3.42). Catalysed by 2-dehydro-3-deoxyphosphogluconate aldolase / (4S)-4-hydroxy-2-oxoglutarate aldolase: CAL12_05445.
N-Formylderivatives => Formate. Formamide + H2O <=> Formate + Ammonia (R00524, EC 3.5.1.49). Catalysed by formamidase: CAL12_03815.
N-Formylderivatives => Formate. N-Formyl-L-glutamate + H2O <=> Formate + L-Glutamate (R00525, EC 3.5.1.68). Catalysed by N-formylglutamate deformylase: CAL12_11220.
N-Formylderivatives => Formate. 10-Formyltetrahydrofolate + H2O <=> Formate + Tetrahydrofolate (R00944, EC 3.5.1.10). Catalysed by formyltetrahydrofolate deformylase: CAL12_05380, CAL12_06110.
meso-Tartaric acid <=> 2-Hydroxy-3-oxosuccinate. meso-Tartaric acid + NAD+ <=> 2-Hydroxy-3-oxosuccinate + NADH + H+ (R02545, EC 1.1.1.93). Catalysed by tartrate dehydrogenase/decarboxylase / D-malate dehydrogenase: CAL12_14635, CAL12_17850.
(R,R)-Tartaric acid <=> 2-Hydroxy-3-oxosuccinate. (R,R)-Tartaric acid + NAD+ <=> 2-Hydroxy-3-oxosuccinate + NADH + H+ (R06180, EC 1.1.1.93). Catalysed by tartrate dehydrogenase/decarboxylase / D-malate dehydrogenase: CAL12_14635, CAL12_17850.

## Compounds on the reference map, across all species
Oxygen; CO2; Ammonia; Pyruvate; Acetyl-CoA; L-Glutamate; 2-Oxoglutarate; Hydrogen peroxide; Acetate; Oxaloacetate; Glycine; Succinate; Glyoxylate; Formate; L-Glutamine; L-Serine; Succinyl-CoA; Propanoyl-CoA; Glycerone phosphate; Butanoyl-CoA; (S)-Malate; Citrate; Glycolate; Hydroxypyruvate; 3-Phospho-D-glycerate; Oxalate; D-Glycerate; Glycolaldehyde; Isocitrate; Oxalyl-CoA; Acetoacetyl-CoA; cis-Aconitate; meso-Tartaric acid; 2-Phospho-D-glycerate; (S)-Methylmalonyl-CoA; Formyl-CoA; Crotonoyl-CoA; Pentanoyl-CoA; (R,R)-Tartaric acid; Dihydroxyfumarate; 2-Phosphoglycolate; 4-Hydroxy-2-oxoglutarate; 2-Hydroxy-3-oxopropanoate; D-Ribulose 1,5-bisphosphate; (R)-Methylmalonyl-CoA; Ethylene glycol; Mesaconate; 3-Ethylmalate; 3-Oxalomalate; 3-Propylmalate; Formyl phosphate; 2-Hydroxy-3-oxoadipate; 2-Hydroxy-3-oxosuccinate; trans-2,3-Epoxysuccinate; (R)-3-Hydroxybutanoyl-CoA; L-threo-3-Methylaspartate; L-Malyl-CoA; L-erythro-3-Methylmalyl-CoA; 2-Methylfumaryl-CoA; N-Formylderivatives; (2S)-Ethylmalonyl-CoA; (2S)-Methylsuccinyl-CoA; (2R)-Ethylmalonyl-CoA; D-Ribulose 1-phosphate

## Modules complete in this genome
Glycine cleavage system (M00621)

## Related pathways
Glycolysis / Gluconeogenesis; Citrate cycle (TCA cycle); Pentose phosphate pathway; Ascorbate and aldarate metabolism; Fatty acid degradation; Purine metabolism; Alanine, aspartate and glutamate metabolism; Glycine, serine and threonine metabolism; Pyruvate metabolism; Carbon fixation by Calvin cycle; Vitamin B6 metabolism; Nitrogen metabolism
